EMBL GEMs Halomicronema hongdechloris C2206: Cell Envelope Biosynthesis
Organism: Halomicronema hongdechloris C2206
99 reactions and 35 genes.
The model file names no subsystems; reactions are grouped by the subsystem or pathway that their identifiers have in BiGG, VMH, KEGG or MetaCyc, so a group may be only a fragment of its pathway.

1. 3-oxoacyl-[acyl-carrier-protein] reductase (n-C4:0) (3OAR40), EC 1.1.1.100
   Acetoacetyl-ACP + H+ + NADPH <=> (3R)-3-Hydroxyacyl-[acyl-carrier protein] + NADP+  (cytosol)
   Genes: WP_080806896.1 or WP_080807693.1 or WP_080810571.1 or WP_080811924.1 or WP_088430844.1

2. 3-hydroxyacyl-[acyl-carrier-protein] dehydratase (n-C4:0) (3HAD40), EC 4.2.1.58
   (3R)-3-Hydroxyacyl-[acyl-carrier protein] => But-2-enoyl-[acyl-carrier protein] + H2O  (cytosol)
   Genes: WP_080811988.1

3. Enoyl-[acyl-carrier-protein] reductase (NADPH) (n-C4:0) (EAR40y), EC 2.3.1.86
   But-2-enoyl-[acyl-carrier protein] + H+ + NADPH => Butyryl-ACP (n-C4:0ACP) + NADP+  (cytosol)
   Genes: WP_088431825.1

4. 3-oxoacyl-[acyl-carrier-protein] synthase (n-C6:0) (3OAS60), EC 2.3.1.86
   Butyryl-ACP (n-C4:0ACP) + H+ + Malonyl-[acyl-carrier protein] => 3-Oxohexanoyl-[acyl-carrier protein] + Acyl carrier protein + CO2  (cytosol)
   Genes: WP_080807066.1

5. 3-oxoacyl-[acyl-carrier-protein] reductase (n-C6:0) (3OAR60), EC 2.3.1.86
   3-Oxohexanoyl-[acyl-carrier protein] + H+ + NADPH <=> (R)-3-Hydroxyhexanoyl-[acyl-carrier protein] + NADP+  (cytosol)
   Genes: WP_080806896.1 or WP_080807693.1 or WP_080810571.1 or WP_080811924.1 or WP_088430844.1

6. 3-hydroxyacyl-[acyl-carrier-protein] dehydratase (n-C6:0) (3HAD60), EC 4.2.1.59
   (R)-3-Hydroxyhexanoyl-[acyl-carrier protein] => H2O + Trans-Hex-2-enoyl-[acyl-carrier protein]  (cytosol)
   Genes: WP_080811988.1

7. Enoyl-[acyl-carrier-protein] reductase (NADPH) (n-C6:0) (EAR60y), EC 2.3.1.86
   H+ + NADPH + Trans-Hex-2-enoyl-[acyl-carrier protein] => Hexanoyl-ACP (n-C6:0ACP) + NADP+  (cytosol)
   Genes: WP_088431825.1

8. 3-oxoacyl-[acyl-carrier-protein] synthase (n-C8:0) (3OAS80), EC 2.3.1.86
   H+ + Hexanoyl-ACP (n-C6:0ACP) + Malonyl-[acyl-carrier protein] => 3-Oxooctanoyl-[acyl-carrier protein] + Acyl carrier protein + CO2  (cytosol)
   Genes: WP_080807066.1

9. 3-oxoacyl-[acyl-carrier-protein] reductase (n-C8:0) (3OAR80), EC 2.3.1.86
   3-Oxooctanoyl-[acyl-carrier protein] + H+ + NADPH <=> (R)-3-Hydroxyoctanoyl-[acyl-carrier protein] + NADP+  (cytosol)
   Genes: WP_080806896.1 or WP_080807693.1 or WP_080810571.1 or WP_080811924.1 or WP_088430844.1

10. 3-hydroxyacyl-[acyl-carrier-protein] dehydratase (n-C8:0) (3HAD80), EC 4.2.1.59
   (R)-3-Hydroxyoctanoyl-[acyl-carrier protein] => H2O + Trans-Oct-2-enoyl-[acyl-carrier protein]  (cytosol)
   Genes: WP_080811988.1

11. Enoyl-[acyl-carrier-protein] reductase (NADPH) (n-C8:0) (EAR80y), EC 2.3.1.86
   H+ + NADPH + Trans-Oct-2-enoyl-[acyl-carrier protein] => NADP+ + Octanoyl-ACP (n-C8:0ACP)  (cytosol)
   Genes: WP_088431825.1

12. 3-oxoacyl-[acyl-carrier-protein] synthase (n-C10:0) (3OAS100), EC 2.3.1.86
   H+ + Malonyl-[acyl-carrier protein] + Octanoyl-ACP (n-C8:0ACP) => 3-Oxodecanoyl-[acyl-carrier protein] + Acyl carrier protein + CO2  (cytosol)
   Genes: WP_080807066.1

13. 3-oxoacyl-[acyl-carrier-protein] reductase (n-C10:0) (3OAR100), EC 2.3.1.86
   3-Oxodecanoyl-[acyl-carrier protein] + H+ + NADPH <=> (R)-3-Hydroxydecanoyl-[acyl-carrier protein] + NADP+  (cytosol)
   Genes: WP_080806896.1 or WP_080807693.1 or WP_080810571.1 or WP_080811924.1 or WP_088430844.1

14. 3-hydroxyacyl-[acyl-carrier-protein] dehydratase (n-C10:0) (3HAD100), EC 4.2.1.59
   (R)-3-Hydroxydecanoyl-[acyl-carrier protein] => H2O + Trans-Dec-2-enoyl-[acyl-carrier protein]  (cytosol)
   Genes: WP_080811988.1

15. Enoyl-[acyl-carrier-protein] reductase (NADPH) (n-C10:0) (EAR100y), EC 2.3.1.86
   H+ + NADPH + Trans-Dec-2-enoyl-[acyl-carrier protein] => Decanoyl-ACP (n-C10:0ACP) + NADP+  (cytosol)
   Genes: WP_088431825.1

16. 3-oxoacyl-[acyl-carrier-protein] synthase (n-C12:0) (3OAS120), EC 2.3.1.86
   Decanoyl-ACP (n-C10:0ACP) + H+ + Malonyl-[acyl-carrier protein] => 3-Oxododecanoyl-[acyl-carrier protein] + Acyl carrier protein + CO2  (cytosol)
   Genes: WP_080807066.1

17. 3-oxoacyl-[acyl-carrier-protein] reductase (n-C12:0) (3OAR120), EC 2.3.1.86
   3-Oxododecanoyl-[acyl-carrier protein] + H+ + NADPH <=> (R)-3-Hydroxydodecanoyl-[acyl-carrier protein] + NADP+  (cytosol)
   Genes: WP_080806896.1 or WP_080807693.1 or WP_080810571.1 or WP_080811924.1 or WP_088430844.1

18. 3-hydroxyacyl-[acyl-carrier-protein] dehydratase (n-C12:0) (3HAD120), EC 4.2.1.59
   (R)-3-Hydroxydodecanoyl-[acyl-carrier protein] => H2O + Trans-Dodec-2-enoyl-[acyl-carrier protein]  (cytosol)
   Genes: WP_080811988.1

19. Enoyl-[acyl-carrier-protein] reductase (NADPH) (n-C12:0) (EAR120y), EC 2.3.1.86
   H+ + NADPH + Trans-Dodec-2-enoyl-[acyl-carrier protein] => Dodecanoyl-ACP (n-C12:0ACP) + NADP+  (cytosol)
   Genes: WP_088431825.1

20. 3-oxoacyl-[acyl-carrier-protein] synthase (n-C14:0) (3OAS140), EC 2.3.1.86
   Dodecanoyl-ACP (n-C12:0ACP) + H+ + Malonyl-[acyl-carrier protein] => 3-Oxotetradecanoyl-[acyl-carrier protein] + Acyl carrier protein + CO2  (cytosol)
   Genes: WP_080807066.1

21. 3-oxoacyl-[acyl-carrier-protein] reductase (n-C14:0) (3OAR140), EC 2.3.1.86
   3-Oxotetradecanoyl-[acyl-carrier protein] + H+ + NADPH <=> (R)-3-Hydroxytetradecanoyl-[acyl-carrier protein] + NADP+  (cytosol)
   Genes: WP_080806896.1 or WP_080807693.1 or WP_080810571.1 or WP_080811924.1 or WP_088430844.1

22. 3-hydroxyacyl-[acyl-carrier-protein] dehydratase (n-C14:0) (3HAD140), EC 4.2.1.59
   (R)-3-Hydroxytetradecanoyl-[acyl-carrier protein] => H2O + Trans-Tetradec-2-enoyl-[acyl-carrier protein]  (cytosol)
   Genes: WP_080811988.1

23. Enoyl-[acyl-carrier-protein] reductase (NADPH) (n-C14:0) (EAR140y), EC 2.3.1.86
   H+ + NADPH + Trans-Tetradec-2-enoyl-[acyl-carrier protein] => Myristoyl-ACP (n-C14:0ACP) + NADP+  (cytosol)
   Genes: WP_088431825.1

24. 3-oxoacyl-[acyl-carrier-protein] synthase (n-C16:0) (3OAS160), EC 2.3.1.86
   H+ + Malonyl-[acyl-carrier protein] + Myristoyl-ACP (n-C14:0ACP) => 3-Oxohexadecanoyl-[acyl-carrier protein] + Acyl carrier protein + CO2  (cytosol)
   Genes: WP_080807066.1

25. 3-oxoacyl-[acyl-carrier-protein] reductase (n-C16:0) (3OAR160), EC 2.3.1.86
   3-Oxohexadecanoyl-[acyl-carrier protein] + H+ + NADPH <=> R-3-hydroxypalmitoyl-[acyl-carrier protein] + NADP+  (cytosol)
   Genes: WP_080806896.1 or WP_080807693.1 or WP_080810571.1 or WP_080811924.1 or WP_088430844.1

26. 3-hydroxyacyl-[acyl-carrier-protein] dehydratase (n-C16:0) (3HAD160), EC 4.2.1.59
   R-3-hydroxypalmitoyl-[acyl-carrier protein] => H2O + Trans-Hexadec-2-enoyl-[acyl-carrier protein]  (cytosol)
   Genes: WP_080811988.1

27. Enoyl-[acyl-carrier-protein] reductase (NADPH) (n-C16:0) (EAR160y), EC 1.3.1.10
   H+ + NADPH + Trans-Hexadec-2-enoyl-[acyl-carrier protein] => NADP+ + Palmitoyl-ACP (n-C16:0ACP)  (cytosol)
   Genes: WP_088431825.1

28. 3-oxoacyl-[acyl-carrier-protein] synthase (n-C18:0) (3OAS180), EC 2.3.1.41
   H+ + Malonyl-[acyl-carrier protein] + Palmitoyl-ACP (n-C16:0ACP) => 3-Oxooctadecanoyl-[acyl-carrier protein] + Acyl carrier protein + CO2  (cytosol)
   Genes: WP_080807066.1

29. 3-oxoacyl-[acyl-carrier-protein] reductase (n-C18:0) (3OAR180), EC 1.1.1.100
   3-Oxooctadecanoyl-[acyl-carrier protein] + H+ + NADPH <=> (R)-3-Hydroxyoctadecanoyl-[acyl-carrier protein] + NADP+  (cytosol)
   Genes: WP_080806896.1 or WP_080807693.1 or WP_080810571.1 or WP_080811924.1 or WP_088430844.1

30. 3-hydroxyacyl-[acyl-carrier-protein] dehydratase (n-C18:0) (3HAD180), EC 4.2.1.61
   (R)-3-Hydroxyoctadecanoyl-[acyl-carrier protein] => H2O + Trans-octadec-2-enoyl-[acyl-carrier protein]  (cytosol)
   Genes: WP_080811988.1

31. Enoyl-[acyl-carrier-protein] reductase (NADPH) (n-C18:0) (EAR180y), EC 1.3.1.10
   H+ + NADPH + Trans-octadec-2-enoyl-[acyl-carrier protein] => NADP+ + Octadecanoyl-ACP (n-C18:0ACP)  (cytosol)
   Genes: WP_088431825.1

32. Acyl-[acyl-carrier-protein] synthetase (n-C14:0) (AACPS1), EC 6.2.1.20
   Acyl carrier protein + ATP + Tetradecanoate (n-C14:0) => AMP + Myristoyl-ACP (n-C14:0ACP) + Diphosphate  (cytosol)
   Genes: WP_080809608.1

33. Acyl-[acyl-carrier-protein] synthetase  (n-C14:1) (AACPS2), EC 6.2.1.20
   Acyl carrier protein + ATP + Tetradecenoate (n-C14:1) => AMP + Diphosphate + Cis-tetradec-7-enoyl-[acyl-carrier protein] (n-C14:1)  (cytosol)
   Genes: WP_080809608.1

34. 3-oxoacyl-[acyl-carrier-protein] synthase (n-C16:1) (3OAS161), EC 2.3.1.41
   H+ + Malonyl-[acyl-carrier protein] + Cis-tetradec-7-enoyl-[acyl-carrier protein] (n-C14:1) => 3-oxo-cis-palm-9-eoyl-[acyl-carrier protein] + Acyl carrier protein + CO2  (cytosol)
   Genes: WP_080807066.1

35. 3-oxoacyl-[acyl-carrier-protein] reductase (n-C16:1) (3OAR161), EC 1.1.1.100
   3-oxo-cis-palm-9-eoyl-[acyl-carrier protein] + H+ + NADPH => (R)-3-hydroxy-cis-palm-9-eoyl-[acyl-carrier protein] + NADP+  (cytosol)
   Genes: WP_080806896.1 or WP_080807693.1 or WP_080810571.1 or WP_080811924.1 or WP_088430844.1

36. 3-hydroxyacyl-[acyl-carrier-protein] dehydratase (n-C16:1) (3HAD161), EC 4.2.1.61
   (R)-3-hydroxy-cis-palm-9-eoyl-[acyl-carrier protein] => H2O + Trans-3-cis-9-palmitoleoyl-[acyl-carrier protein]  (cytosol)
   Genes: WP_080811988.1

37. Enoyl-[acyl-carrier-protein] reductase (NADPH) (n-C16:1) (EAR161y), EC 1.3.1.10
   H+ + NADPH + Trans-3-cis-9-palmitoleoyl-[acyl-carrier protein] => Cis-hexadec-9-enoyl-[acyl-carrier protein] (n-C16:1) + NADP+  (cytosol)
   Genes: WP_088431825.1

38. 3-oxoacyl-[acyl-carrier-protein] synthase (n-C18:1) (3OAS181), EC 2.3.1.179
   H+ + Cis-hexadec-9-enoyl-[acyl-carrier protein] (n-C16:1) + Malonyl-[acyl-carrier protein] => 3-oxo-cis-vacc-11-enoyl-[acyl-carrier protein] + Acyl carrier protein + CO2  (cytosol)
   Genes: WP_080807066.1

39. 3-oxoacyl-[acyl-carrier-protein] reductase (n-C18:1) (3OAR181), EC 1.1.1.100
   3-oxo-cis-vacc-11-enoyl-[acyl-carrier protein] + H+ + NADPH => (R)-3-hydroxy-cis-vacc-11-enoyl-[acyl-carrier protein] + NADP+  (cytosol)
   Genes: WP_080806896.1 or WP_080807693.1 or WP_080810571.1 or WP_080811924.1 or WP_088430844.1

40. 3-hydroxyacyl-[acyl-carrier-protein] dehydratase (n-C18:1) (3HAD181), EC 4.2.1.61
   (R)-3-hydroxy-cis-vacc-11-enoyl-[acyl-carrier protein] => H2O + Trans-3-cis-11-vacceoyl-[acyl-carrier protein]  (cytosol)
   Genes: WP_080811988.1

41. Enoyl-[acyl-carrier-protein] reductase (NADPH) (n-C18:1) (EAR181y), EC 1.3.1.10
   H+ + NADPH + Trans-3-cis-11-vacceoyl-[acyl-carrier protein] => NADP+ + Cis-octadec-11-enoyl-[acyl-carrier protein] (n-C18:1)  (cytosol)
   Genes: WP_088431825.1

42. Acyl-[acyl-carrier-protein] synthetase  (n-C16:0) (AACPS3), EC 6.2.1.20
   Acyl carrier protein + ATP + Hexadecanoate (n-C16:0) => AMP + Palmitoyl-ACP (n-C16:0ACP) + Diphosphate  (cytosol)
   Genes: WP_080809608.1

43. Acyl-[acyl-carrier-protein] synthetase  (n-C16:1) (AACPS4)
   Acyl carrier protein + ATP + Hexadecenoate (n-C16:1) => AMP + Cis-hexadec-9-enoyl-[acyl-carrier protein] (n-C16:1) + Diphosphate  (cytosol)
   Genes: WP_080809608.1

44. Acyl-[acyl-carrier-protein] synthetase  (n-C18:1) (AACPS5)
   Acyl carrier protein + ATP + Octadecenoate (n-C18:1) => AMP + Cis-octadec-11-enoyl-[acyl-carrier protein] (n-C18:1) + Diphosphate  (cytosol)
   Genes: WP_080809608.1

45. Acyl-[acyl-carrier-protein] synthetase  (n-C18:0) (AACPS6), EC 6.2.1.20
   Acyl carrier protein + ATP + Octadecanoate (n-C18:0) => AMP + Octadecanoyl-ACP (n-C18:0ACP) + Diphosphate  (cytosol)
   Genes: WP_080809608.1

46. Acyl-[acyl-carrier-protein] synthetase  (n-C12:0) (AACPS7), EC 6.2.1.
   Acyl carrier protein + ATP + Dodecanoate (n-C12:0) => AMP + Dodecanoyl-ACP (n-C12:0ACP) + Diphosphate  (cytosol)
   Genes: WP_080809608.1

47. Acyl-[acyl-carrier-protein] synthetase  (n-C10:0) (AACPS8), EC 6.2.1.20
   Acyl carrier protein + ATP + Decanoate (n-C10:0) => AMP + Decanoyl-ACP (n-C10:0ACP) + Diphosphate  (cytosol)
   Genes: WP_080809608.1

48. Acyl-[acyl-carrier-protein] synthetase  (n-C8:0) (AACPS9), EC 6.2.1.
   Acyl carrier protein + ATP + Octanoate (n-C8:0) => AMP + Octanoyl-ACP (n-C8:0ACP) + Diphosphate  (cytosol)
   Genes: WP_080809608.1

49. Fatty-acyl-ACP hydrolase (FA80ACPHi), EC 3.1.2.21
   H2O + Octanoyl-ACP (n-C8:0ACP) => Acyl carrier protein + H+ + Octanoate (n-C8:0)  (cytosol)

50. Trans-2-decenoyl-ACP isomerase (T2DECAI)
   Trans-Dec-2-enoyl-[acyl-carrier protein] <=> Cis-dec-3-enoyl-[acyl-carrier protein] (n-C10:1)  (cytosol)

51. 3-oxoacyl-[acyl-carrier-protein] synthase (n-C12:1) (3OAS121), EC 2.3.1.41
   Cis-dec-3-enoyl-[acyl-carrier protein] (n-C10:1) + H+ + Malonyl-[acyl-carrier protein] => 3-oxo-cis-dodec-5-enoyl-[acyl-carrier protein] + Acyl carrier protein + CO2  (cytosol)
   Genes: WP_080807066.1

52. 3-oxoacyl-[acyl-carrier-protein] reductase (n-C12:1) (3OAR121), EC 1.1.1.100
   3-oxo-cis-dodec-5-enoyl-[acyl-carrier protein] + H+ + NADPH => (R)-3-hydroxy-cis-dodec-5-enoyl-[acyl-carrier protein] + NADP+  (cytosol)
   Genes: WP_080806896.1 or WP_080807693.1 or WP_080810571.1 or WP_080811924.1 or WP_088430844.1

53. 3-hydroxyacyl-[acyl-carrier-protein] dehydratase (n-C12:1) (3HAD121), EC 4.2.1.61
   (R)-3-hydroxy-cis-dodec-5-enoyl-[acyl-carrier protein] => H2O + Trans-3-cis-5-dodecenoyl-[acyl-carrier protein]  (cytosol)
   Genes: WP_080811988.1

54. Enoyl-[acyl-carrier-protein] reductase (NADPH) (n-C12:1) (EAR121y), EC 1.3.1.10
   H+ + NADPH + Trans-3-cis-5-dodecenoyl-[acyl-carrier protein] => Cis-dodec-5-enoyl-[acyl-carrier protein] (n-C12:1) + NADP+  (cytosol)
   Genes: WP_088431825.1

55. 3-oxoacyl-[acyl-carrier-protein] synthase (n-C14:1) (3OAS141), EC 2.3.1.41
   Cis-dodec-5-enoyl-[acyl-carrier protein] (n-C12:1) + H+ + Malonyl-[acyl-carrier protein] => 3-oxo-cis-myristol-7-eoyl-[acyl-carrier protein] + Acyl carrier protein + CO2  (cytosol)
   Genes: WP_080807066.1

56. 3-oxoacyl-[acyl-carrier-protein] reductase (n-C14:1) (3OAR141), EC 1.1.1.100
   3-oxo-cis-myristol-7-eoyl-[acyl-carrier protein] + H+ + NADPH => (R)-3-hydroxy-cis-myristol-7-eoyl-[acyl-carrier protein] + NADP+  (cytosol)
   Genes: WP_080806896.1 or WP_080807693.1 or WP_080810571.1 or WP_080811924.1 or WP_088430844.1

57. 3-hydroxyacyl-[acyl-carrier-protein] dehydratase (n-C14:1) (3HAD141), EC 4.2.1.61
   (R)-3-hydroxy-cis-myristol-7-eoyl-[acyl-carrier protein] => H2O + Trans-3-cis-7-myristoleoyl-[acyl-carrier protein]  (cytosol)
   Genes: WP_080811988.1

58. Enoyl-[acyl-carrier-protein] reductase (NADPH) (n-C14:1) (EAR141y), EC 1.3.1.10
   H+ + NADPH + Trans-3-cis-7-myristoleoyl-[acyl-carrier protein] => NADP+ + Cis-tetradec-7-enoyl-[acyl-carrier protein] (n-C14:1)  (cytosol)
   Genes: WP_088431825.1

59. D-alanine-D-alanine ligase (reversible) (ALAALAr), EC 6.3.2.4
   2 D-Alanine + ATP <=> ADP + D-Alanyl-D-alanine + H+ + Phosphate  (cytosol)
   Genes: WP_088431408.1

60. UDP-N-acetylmuramoyl-L-alanyl-D-glutamyl-meso-2,6-diaminopimeloyl-D-alanyl-D-alanine synthetase (UGMDDS), EC 6.3.2.10
   D-Alanyl-D-alanine + ATP + UDP-N-acetylmuramoyl-L-alanyl-D-gamma-glutamyl-meso-2,6-diaminopimelate => ADP + H+ + Phosphate + UDP-N-acetylmuramoyl-L-alanyl-D-glutamyl-meso-2,6-diaminopimeloyl-D-alanyl-D-alanine  (cytosol)
   Genes: WP_088428843.1

61. Phospho-N-acetylmuramoyl-pentapeptide-transferase (meso-2,6-diaminopimelate) (PAPPT3), EC 2.7.8.13
   Undecaprenyl phosphate + UDP-N-acetylmuramoyl-L-alanyl-D-glutamyl-meso-2,6-diaminopimeloyl-D-alanyl-D-alanine => Undecaprenyl-diphospho-N-acetylmuramoyl-L-alanyl-D-glutamyl-meso-2,6-diaminopimeloyl-D-alanyl-D-alanine + UMP  (cytosol)
   Genes: WP_088431340.1

62. UDP-N-acetylglucosamine-N-acetylmuramyl-(pentapeptide)pyrophosphoryl-undecaprenol N-acetylglucosamine transferase (UAGPT3), EC 2.4.1.227
   UDP-N-acetyl-D-glucosamine + Undecaprenyl-diphospho-N-acetylmuramoyl-L-alanyl-D-glutamyl-meso-2,6-diaminopimeloyl-D-alanyl-D-alanine => H+ + Undecaprenyl-diphospho-N-acetylmuramoyl-(N-acetylglucosamine)-L-ala-D-glu-meso-2,6-diaminopimeloyl-D-ala-D-ala + UDP  (cytosol)
   Genes: WP_088430206.1 or WP_088430309.1

63. Fatty-acid-CoA thioesterase (decanoate) (FACOAE100), EC 3.1.2.2
   Decanoyl-CoA (n-C10:0CoA) + H2O => CoA + Decanoate (n-C10:0) + H+  (cytosol)

64. Fatty-acid-CoA thioesterase (tetradecanoate) (FACOAE140), EC 3.1.2.2
   H2O + Tetradecanoyl-CoA (n-C14:0CoA) => CoA + H+ + Tetradecanoate (n-C14:0)  (cytosol)

65. Fatty-acid-CoA thioesterase (octadecanoate) (FACOAE180), EC 3.1.2.2
   H2O + Stearoyl-CoA (n-C18:0CoA) => CoA + H+ + Octadecanoate (n-C18:0)  (cytosol)

66. Fatty-acid-CoA ligase (dodecanoate transport via vectoral Co-A coupling) (FACOAL120t2pp)
   ATP [cytosol] + CoA [cytosol] + Dodecanoate (n-C12:0) [periplasm] + H+ [periplasm] => AMP [cytosol] + Dodecanoyl-CoA (n-C12:0CoA) [cytosol] + H+ [cytosol] + Diphosphate [cytosol]

67. Fatty-acid-CoA ligase (tetradecenoate transport via vectoral Co-A coupling) (FACOAL141t2pp)
   ATP [cytosol] + CoA [cytosol] + H+ [periplasm] + Tetradecenoate (n-C14:1) [periplasm] => AMP [cytosol] + H+ [cytosol] + Diphosphate [cytosol] + Tetradecenoyl-CoA (n-C14:1CoA) [cytosol]

68. Fatty-acid-CoA thioesterase (tetradecenoate) (FACOAE141)
   H2O + Tetradecenoyl-CoA (n-C14:1CoA) => CoA + H+ + Tetradecenoate (n-C14:1)  (cytosol)

69. Fatty-acid-CoA ligase (hexadecenoate transport via vectoral Co-A coupling) (FACOAL161t2pp)
   ATP [cytosol] + CoA [cytosol] + H+ [periplasm] + Hexadecenoate (n-C16:1) [periplasm] => AMP [cytosol] + H+ [cytosol] + Hexadecenoyl-CoA (n-C16:1CoA) [cytosol] + Diphosphate [cytosol]

70. Fatty-acid-CoA thioesterase (hexadecenoate) (FACOAE161)
   H2O + Hexadecenoyl-CoA (n-C16:1CoA) => CoA + H+ + Hexadecenoate (n-C16:1)  (cytosol)

71. Glucosamine-1-phosphate N-acetyltransferase (G1PACT), EC 2.3.1.157
   Acetyl-CoA + D-Glucosamine 1-phosphate => N-Acetyl-D-glucosamine 1-phosphate + CoA + H+  (cytosol)
   Genes: WP_080810217.1

72. UDP-N-acetylglucosamine diphosphorylase (UAGDP), EC 2.7.7.23
   N-Acetyl-D-glucosamine 1-phosphate + H+ + UTP => Diphosphate + UDP-N-acetyl-D-glucosamine  (cytosol)
   Genes: WP_080810217.1

73. UDP-N-acetylglucosamine 1-carboxyvinyltransferase (UAGCVT), EC 2.5.1.7
   Phosphoenolpyruvate + UDP-N-acetyl-D-glucosamine => Phosphate + UDP-N-acetyl-3-O-(1-carboxyvinyl)-D-glucosamine  (cytosol)
   Genes: WP_080805485.1

74. UDP-N-acetylenolpyruvoylglucosamine reductase (UAPGR), EC 1.3.1.98
   H+ + NADPH + UDP-N-acetyl-3-O-(1-carboxyvinyl)-D-glucosamine => NADP+ + UDP-N-acetylmuramate  (cytosol)
   Genes: WP_088430632.1

75. UDP-N-acetylmuramoyl-L-alanine synthetase (UAMAS), EC 6.3.2.8
   L-Alanine + ATP + UDP-N-acetylmuramate => ADP + H+ + Phosphate + UDP-N-acetylmuramoyl-L-alanine  (cytosol)
   Genes: WP_080806972.1

76. UDP-N-acetylmuramoyl-L-alanyl-D-glutamate synthetase (UAMAGS), EC 6.3.2.9
   ATP + D-Glutamate + UDP-N-acetylmuramoyl-L-alanine => ADP + H+ + Phosphate + UDP-N-acetylmuramoyl-L-alanyl-D-glutamate  (cytosol)
   Genes: WP_088429365.1

77. UDP-N-acetylmuramoyl-L-alanyl-D-glutamyl-meso-2,6-diaminopimelate synthetase (UAAGDS), EC 6.3.2.13
   Meso-2,6-Diaminoheptanedioate + ATP + UDP-N-acetylmuramoyl-L-alanyl-D-glutamate => ADP + H+ + Phosphate + UDP-N-acetylmuramoyl-L-alanyl-D-gamma-glutamyl-meso-2,6-diaminopimelate  (cytosol)
   Genes: WP_080813379.1 or WP_088430906.1

78. Alpha-D-glucose cytidylyltransferase (G1PCTYT), EC 2.7.7.33
   CTP + D-Glucose 1-phosphate + H+ <=> Diphosphate + CDP-glucose  (cytosol)
   Genes: WP_080805757.1

79. CDP glucose 4 6 dehydratase (CDPGLC46DH), EC 4.2.1.45
   CDP-glucose => H2O + CDP-4-dehydro-6-deoxy-D-glucose  (cytosol)

80. CDP 4 dehydro 6 deoxyglucose reductase (CDP4D6DGLCRx)
   H+ + NADH + CDP-4-dehydro-6-deoxy-D-glucose => H2O + NAD+ + CDP-4-dehydro-3-6-dideoxy-D-glucose  (cytosol)

81. CDP abequose synthase (CDPABEQS)
   H+ + NADH + CDP-4-dehydro-3-6-dideoxy-D-glucose => NAD+ + CDP-abequose  (cytosol)

82. Abequosyl transferase (UDCPAT)
   CDP-abequose + Undecaprenyl diphosphate galactose-rhamnose-mannose => CDP + H+ + Undecaprenyl diphosphate galactose-rhamnose-mannose-abequose  (cytosol)

83. O-antigen Acetyl-Transferase (OACT)
   Acetyl-CoA + Undecaprenyl diphosphate galactose-rhamnose-mannose-abequose => CoA + Undecaprenyl diphosphate galactose-rhamnose-mannose-abequose-acetyl  (cytosol)

84. Glucose-1-phosphate thymidylyltransferase (G1PTT), EC 2.7.7.24
   DTTP + D-Glucose 1-phosphate + H+ => DTDPglucose + Diphosphate  (cytosol)
   Genes: WP_080805757.1 or WP_080814160.1

85. DTDPglucose 4,6-dehydratase (TDPGDH), EC 4.2.1.46
   DTDPglucose => DTDP-4-dehydro-6-deoxy-D-glucose + H2O  (cytosol)
   Genes: WP_080808714.1 or WP_080813008.1 or WP_080814228.1

86. DTDP-4-dehydrorhamnose 3,5-epimerase (TDPDRE), EC 5.1.3.13
   DTDP-4-dehydro-6-deoxy-D-glucose => DTDP-4-dehydro-6-deoxy-L-mannose  (cytosol)
   Genes: WP_080808711.1

87. DTDP-4-dehydrorhamnose reductase (TDPDRR), EC 1.1.1.133
   DTDP-4-dehydro-6-deoxy-L-mannose + H+ + NADPH => DTDP-L-rhamnose + NADP+  (cytosol)

88. Rhamnosyl transferase (UDCPRT)
   DTDP-L-rhamnose + Undecaprenyl diphosphate galactose => DTDP + H+ + Undecaprenyl diphosphate galactose-rhamnose  (cytosol)

89. Mannosyl transferase (UDCPMT)
   GDP-D-mannose + Undecaprenyl diphosphate galactose-rhamnose => GDP + H+ + Undecaprenyl diphosphate galactose-rhamnose-mannose  (cytosol)

90. UTP-glucose-1-phosphate uridylyltransferase (irreversible) (GALUi), EC 2.7.7.9
   D-Glucose 1-phosphate + H+ + UTP => Diphosphate + UDPglucose  (cytosol)

91. UDPglucose 6-dehydrogenase (UDPGD), EC 1.1.1.22
   H2O + 2 NAD+ + UDPglucose => 3 H+ + 2 NADH + UDP-D-glucuronate  (cytosol)
   Genes: WP_080805704.1 or WP_080812057.1

92. Glutamine-fructose-6-phosphate transaminase (GF6PTA), EC 2.6.1.16
   D-Fructose 6-phosphate + L-Glutamine => D-Glucosamine 6-phosphate + L-Glutamate  (cytosol)
   Genes: WP_088430890.1

93. Phosphoglucosamine mutase (PGAMT), EC 5.4.2.10
   D-Glucosamine 1-phosphate <=> D-Glucosamine 6-phosphate  (cytosol)
   Genes: WP_088430430.1

94. Glutamate racemase (GLUR), EC 5.1.1.3
   D-Glutamate <=> L-Glutamate  (cytosol)
   Genes: WP_088430285.1

95. Myo-inositol 1-phosphatase (MI1PP), EC 3.1.3.25
   H2O + 1D-myo-Inositol 1-phosphate => Myo-Inositol + Phosphate  (cytosol)
   Genes: WP_080808663.1

96. Undecaprenyl-diphosphatase (UDCPDP)
   H2O + Undecaprenyl diphosphate => H+ + Phosphate + Undecaprenyl phosphate  (cytosol)
   Genes: WP_080805370.1

97. Undecaprenol-phosphate galactosephosphotransferase (UDCPGT)
   2 H+ + Undecaprenyl phosphate + UDPgalactose => UMP + Undecaprenyl diphosphate galactose  (cytosol)

98. GDP-mannose phyrophosphatase (GDPMNP), EC 3.6.1.21
   GDP-D-mannose + H2O => GMP + 2 H+ + D-Mannose 1-phosphate  (cytosol)

99. Mannose-1-phosphate guanylyltransferase (GDP) (MAN1PT2), EC 2.7.7.22
   GDP + H+ + D-Mannose 1-phosphate => GDP-D-mannose + Phosphate  (cytosol)
   Genes: WP_080808304.1